Glycerophospholipid metabolism in Lentilactobacillus sunkii
Subsystem of Lactobacillus sunkii strain CG_D (Tjmoutinho/Lactobacillus), a genome-scale metabolic model of Lentilactobacillus sunkii. It holds 9 reactions and 8 genes.
The model file names no subsystems; reactions are grouped by the subsystem or pathway that their identifiers have in BiGG, VMH, KEGG or MetaCyc, so a group may be only a fragment of its pathway.

- H2O + Glycerophosphocholine → H+ + Glycerol-3-phosphate + Choline in the cytosol. sn-Glycero-3-phosphocholine glycerophosphohydrolase (EC 3.1.4.2, 3.1.4.46), encoded by 481719_._3_._peg_._1575 or 481719_._3_._peg_._174.
- NADP + Glycerol-3-phosphate ⇌ NADPH + H+ + Glycerone-phosphate in the cytosol. sn-Glycerol-3-phosphate:NADP+ 2-oxidoreductase (EC 1.1.1.94), encoded by 481719_._3_._peg_._1466 or 481719_._3_._peg_._1466.
- NAD + Glycerol-3-phosphate ⇌ NADH + H+ + Glycerone-phosphate in the cytosol. sn-Glycerol-3-phosphate:NAD+ 2-oxidoreductase (EC 1.1.1.8, 1.1.1.94), encoded by 481719_._3_._peg_._1466 or 481719_._3_._peg_._1466.
- Glycerone-phosphate + Acyl-CoA ⇌ CoA + Acylglycerone phosphate in the cytosol. Acyl-CoA:glycerone-phosphate O-acyltransferase (EC 2.3.1.42), encoded by 481719_._3_._peg_._886.
- H2O + Glycerophosphoethanolamine ⇌ H+ + Glycerol-3-phosphate + Aminoethanol in the cytosol. sn-Glycero-3-phosphoethanolamine glycerophosphohydrolase (EC 3.1.4.2, 3.1.4.46), encoded by 481719_._3_._peg_._1575 or 481719_._3_._peg_._174.
- CTP + Glycerol-3-phosphate ⇌ PPi + CDPglycerol in the cytosol. CTP:sn-glycerol-3-phosphate cytidylyltransferase (EC 2.7.7.39), encoded by 481719_._3_._peg_._2254.
- Aminoethanol ⇌ NH3 + Acetaldehyde in the cytosol. ethanolamine ammonia-lyase (acetaldehyde-forming) (EC 4.3.1.7), encoded by 481719_._3_._peg_._285.
- ATP + Choline ⇌ ADP + H+ + Phosphocholine in the cytosol. ATP:choline phosphotransferase (EC 2.7.1.32), encoded by 481719_._3_._peg_._2069.
- CTP + Phosphoethanolamine ⇌ PPi + CDPethanolamine in the cytosol. CTP:ethanolamine-phosphate cytidylyltransferase (EC 2.7.7.14), encoded by 481719_._3_._peg_._1606.

Genes: 481719_._3_._peg_._285, 481719_._3_._peg_._1466, 481719_._3_._peg_._1575, 481719_._3_._peg_._174, 481719_._3_._peg_._1606, 481719_._3_._peg_._2069, 481719_._3_._peg_._886, 481719_._3_._peg_._2254